L-leucine biosynthesis in Candidatus Entotheonella gemina

Class: Amino-acid biosynthesis. Proteins placed by automatic annotation (unreviewed entries).

Sub-pathway: L-leucine from 3-methyl-2-oxobutanoate
Step 2 of 4: 3-isopropylmalate dehydratase (EC 4.2.1.33). Genes: ETSY2_48205 (W4LCF3), ETSY2_06820 (W4ME29)
  (2R,3S)-3-isopropylmalate = (2S)-2-isopropylmalate [RHEA:32287]
Step 3 of 4: 3-isopropylmalate dehydrogenase (EC 1.1.1.85). Genes: leuB (ETSY2_30230, W4M1V7)
  (2R,3S)-3-isopropylmalate + NAD(+) = 4-methyl-2-oxopentanoate + CO2 + NADH [RHEA:32271]
Step 4 of 4: branched-chain-amino-acid transaminase (EC 2.6.1.42). Genes: ilvE (ETSY2_06260, W4MF79)
  L-leucine + 2-oxoglutarate = 4-methyl-2-oxopentanoate + L-glutamate [RHEA:18321]
  L-valine + 2-oxoglutarate = 3-methyl-2-oxobutanoate + L-glutamate [RHEA:24813]
  L-isoleucine + 2-oxoglutarate = (S)-3-methyl-2-oxopentanoate + L-glutamate [RHEA:24801]
Step 4 of 4: branched-chain-amino-acid transaminase (EC 2.6.1.42). Genes: ilvE (ETSY2_27300, W4M3C6)
  L-isoleucine + 2-oxoglutarate = (S)-3-methyl-2-oxopentanoate + L-glutamate [RHEA:24801]
  L-valine + 2-oxoglutarate = 3-methyl-2-oxobutanoate + L-glutamate [RHEA:24813]
  L-leucine + 2-oxoglutarate = 4-methyl-2-oxopentanoate + L-glutamate [RHEA:18321]
